Methylamine degradation in Nocardioides albidus

Class: One-carbon metabolism. Proteins placed by automatic annotation (unreviewed entries).

Other members. Genes: FHP29_17000 (A0A5C4VNV7)
